Organism: Hortaea werneckii EXF-2000. Proteins placed by automatic annotation (unreviewed entries).

Sub-pathway: N-acetyl-alpha-D-glucosamine 1-phosphate from alpha-D-glucosamine 6-phosphate (route I)
Step 2 of 2: phosphoacetylglucosamine mutase (EC 5.4.2.3). Genes: BTJ68_01987 (A0A1Z5TQ52), BTJ68_01726 (A0A1Z5TR70)
  N-acetyl-alpha-D-glucosamine 1-phosphate = N-acetyl-D-glucosamine 6-phosphate [RHEA:23804]

Sub-pathway: alpha-D-glucosamine 6-phosphate from D-fructose 6-phosphate
Step 1 of 1: glutamine--fructose-6-phosphate transaminase (isomerizing) (EC 2.6.1.16). Genes: BTJ68_11388 (A0A1Z5SZY0), BTJ68_04936 (A0A1Z5TI10)
  D-fructose 6-phosphate + L-glutamine = D-glucosamine 6-phosphate + L-glutamate [RHEA:13237]

Not placed at a step:
Other members. Genes: BTJ68_10912 (A0A1Z5T3B7), BTJ68_08879 (A0A1Z5T9I4)

Pathway: UDP-N-acetyl-alpha-D-glucosamine biosynthesis (nucleotide-sugar biosynthesis) in Hortaea werneckii EXF-2000.
